AGORA2 Acinetobacter guillouiae MSP4 18: Heme synthesis
Organism: Acinetobacter guillouiae MSP4 18
9 reactions and 8 genes.

1. Ferrochelatase, Cytosol
   Fe2+ + Protoporphyrin → 2 H+ + Protoheme  (cytosol)
   Genes: L291_RS11080
   MetaNetX MNXR70157

2. Heme O synthase, EC 2.5.1.-
   Farnesyl diphosphate + H2O + Protoheme → Heme O + Diphosphate  (cytosol)
   Genes: L291_RS09935
   MetaNetX MNXR83103

3. glutamate-1-semialdehyde aminotransferase, EC 5.4.3.8
   L-Glutamate 1-semialdehyde ⇌ 5-Amino-4-oxopentanoate  (cytosol)
   Genes: L291_RS01805
   MetaNetX MNXR2422

4. Porphobilinogen Synthase, EC 4.2.1.24
   2 5-Amino-4-oxopentanoate → 2 H2O + H+ + Porphobilinogen  (cytosol)
   Genes: L291_RS06415
   Rhea 24067; KEGG R00036; MetaNetX MNXR103095

5. Hydroxymethylbilane Synthase, EC 2.5.1.61, 4.3.1.8
   H2O + 4 Porphobilinogen → Hydroxymethylbilane + 4 Ammonium  (cytosol)
   Genes: L291_RS03140
   Rhea 13188; KEGG R00084; MetaNetX MNXR100658

6. Uroporphyrinogen-Iii Synthase, EC 4.2.1.75
   Hydroxymethylbilane → H2O + Uroporphyrinogen III  (cytosol)
   Genes: L291_RS03145
   KEGG R03165; MetaNetX MNXR105139

7. Uroporphyrinogen Decarboxylase (Uroporphyrinogen Iii), EC 4.1.1.37
   4 H+ + Uroporphyrinogen III → 4 CO2 + Coproporphyrinogen III  (cytosol)
   Genes: L291_RS16065
   KEGG R03197; MetaNetX MNXR105140

8. Coproporphyrinogen Oxidase (O2 Required), EC 1.3.3.3
   Coproporphyrinogen III + 2 H+ + O2 → 2 CO2 + 2 H2O + Protoporphyrinogen IX  (cytosol)
   Genes: L291_RS11180
   Rhea 18260; KEGG R03220; MetaNetX MNXR96880

9. uroporphyrinogen decarboxylase (uroporphyrinogen I), EC 4.1.1.37
   UroporphyrinogenI + 4 H+ → 4 CO2 + Coproporphyrinogen I  (cytosol)
   Genes: L291_RS16065
   MetaNetX MNXR5289